Organism: Davidia involucrata
Source: MapMan bin assignment (PLAZA 5.0)

Genes assigned to this bin (1):
- Dinv30562

MapMan bin: DNA damage response > photoreactivation > 6-4-type photolyase (UVR3)
Identifier: 14.9.1
Parent bin: DNA damage response > photoreactivation
